Purine nucleoside salvage in Caenorhabditis brenneri

Class: Purine metabolism. Proteins placed by automatic annotation (unreviewed entries).

Member: purine-nucleoside phosphorylase (EC 2.4.2.1). Genes: CAEBREN_31738 (G0NYE4)
  inosine + phosphate = alpha-D-ribose 1-phosphate + hypoxanthine [RHEA:27646]
  guanosine + phosphate = alpha-D-ribose 1-phosphate + guanine [RHEA:13233]
  2'-deoxyguanosine + phosphate = 2-deoxy-alpha-D-ribose 1-phosphate + guanine [RHEA:27738]
  2'-deoxyinosine + phosphate = 2-deoxy-alpha-D-ribose 1-phosphate + hypoxanthine [RHEA:27750]
